formaldehyde oxidation VII (THF pathway)

Organism: Zea mays HP301
Source: MaizeGDB_E2P2_HP301 E2P2 pathway table (computationally predicted pathway/genome database)

Identifier: PWY-7909
Pathway class: Formaldehyde Oxidation
Linked pathways: formate -> formate assimilation into 5,10-methylenetetrahydrofolate -> formate oxidation to CO2
Evidence in the reference record: computational

Steps:
1. formaldehyde + a tetrahydrofolate => a 5,10-methylenetetrahydrofolate + H2O (EC 2.1.2; RXN-2881; spontaneous)
2. a 5,10-methylenetetrahydrofolate + NADP+ <=> a 5,10-methenyltetrahydrofolate + NADPH (EC 1.5.1.5; METHYLENETHFDEHYDROG-NADP-RXN)
   enzyme: methylenetetrahydrofolate dehydrogenase (NADP(+)), encoded by Zm00027ab098880, Zm00027ab212170, Zm00027ab359380
3. a 5,10-methenyltetrahydrofolate + H2O <=> an N10-formyltetrahydrofolate + H+ (EC 3.5.4.9; METHENYLTHFCYCLOHYDRO-RXN)
   enzyme: methenyltetrahydrofolate cyclohydrolase, encoded by Zm00027ab098880, Zm00027ab212170, Zm00027ab359380
4. an N10-formyltetrahydrofolate + H2O => a tetrahydrofolate + formate + H+ (EC 3.5.1.10; FORMYLTHFDEFORMYL-RXN)
   enzyme: formyltetrahydrofolate deformylase, encoded by Zm00027ab409840

Genes (4): Zm00027ab098880, Zm00027ab212170, Zm00027ab359380, Zm00027ab409840
